Polypeptide chain elongation in Cavia porcellus

Class: Protein biosynthesis. Proteins placed by automatic annotation (unreviewed entries).

Member: protein-synthesizing GTPase (EC 3.6.5.3). Genes: GFM1 (H0UVN5)
  GTP + H2O = GDP + phosphate + H(+) [RHEA:19669]
